Murein Biosynthesis in Bordetella bronchialis AU3182
Subsystem of EMBL GEMs Bordetella bronchialis AU3182, a genome-scale metabolic model of Bordetella bronchialis AU3182. It holds 12 reactions and 10 genes.
The model file names no subsystems; reactions are grouped by the subsystem or pathway that their identifiers have in BiGG, VMH, KEGG or MetaCyc, so a group may be only a fragment of its pathway.

reaction | equation | compartment | EC | gene rule | PMID
Murein D,D-carboxypeptidase (murein5p3p) (periplasm) | H2O + Two linked disacharide pentapeptide and tripeptide murein units (uncrosslinked, middle of chain) -> D-Alanine + Two linked disacharide tetrapeptide and tripeptide murein units (uncrosslinked, middle of chain) | periplasm | 3.4.16.4 | WP_066345014.1 or WP_082993852.1 or WP_082993897.1 | -
Murein L,D-carboxypeptidase (murein4p3p) (periplasm) | H2O + Two linked disacharide tetrapeptide and tripeptide murein units (uncrosslinked, middle of chain) -> D-Alanine + Two linked disacharide tripeptide murein units (uncrosslinked, middle of chain) | periplasm | 3.4.17.13 | - | -
Murein polymerizing transglycosylase | 2 Undecaprenyl-diphospho-N-acetylmuramoyl-(N-acetylglucosamine)-L-ala-D-glu-meso-2,6-diaminopimeloyl-D-ala-D-ala [cytosol] -> 2 H+ [cytosol] + 2 Undecaprenyl diphosphate [cytosol] + Two linked disacharide pentapeptide murein units (uncrosslinked, middle of chain) [periplasm] | several | - | WP_066357270.1 or WP_082993599.1 or WP_082993722.1 or (WP_066352064.1 and WP_082993599.1) or (WP_066352064.1 and WP_082993722.1) | -
Murein crosslinking transpeptidase 1A:(A2pm->D-ala) (periplasm) | Two linked disacharide pentapeptide murein units (uncrosslinked, middle of chain) -> D-Alanine + Two disacharide linked murein units, pentapeptide crosslinked tetrapeptide (A2pm->D-ala) (middle of chain) | periplasm | - | WP_066354520.1 or WP_082988429.1 or WP_082993599.1 | -
Murein D,D-carboxypeptidase (murein5px4p) (periplasm) | H2O + Two disacharide linked murein units, pentapeptide crosslinked tetrapeptide (A2pm->D-ala) (middle of chain) -> D-Alanine + Two disacharide linked murein units, tetrapeptide corsslinked tetrapeptide (A2pm->D-ala) (middle of chain) | periplasm | 3.4.16.4 | WP_066345014.1 or WP_082993852.1 or WP_082993897.1 | -
Murein crosslinking transpeptidase 1B:(A2pm->A2pm) (periplasm) | Two linked disacharide pentapeptide murein units (uncrosslinked, middle of chain) -> D-Alanyl-D-alanine + Two disacharide linked murein units, pentapeptide corsslinked tripeptide (A2pm->A2pm) (middle of chain) | periplasm | - | WP_082993599.1 | -
Murein D,D-carboxypeptidase (murein5p5p) (periplasm) | H2O + Two linked disacharide pentapeptide murein units (uncrosslinked, middle of chain) -> D-Alanine + Two linked disacharide pentapeptide and tetrapeptide murein units (uncrosslinked, middle of chain) | periplasm | 3.4.16.4 | WP_066345014.1 or WP_082993852.1 or WP_082993897.1 | -
Murein D,D-carboxypeptidase (murein5p4p) (periplasm) | H2O + Two linked disacharide pentapeptide and tetrapeptide murein units (uncrosslinked, middle of chain) -> D-Alanine + Two linked disacharide tetrapeptide murein units (uncrosslinked, middle of chain) | periplasm | 3.4.16.4 | WP_066345014.1 or WP_082993852.1 or WP_082993897.1 | -
Murein L,D-carboxypeptidase (murein4p4p) (periplasm) | H2O + Two linked disacharide tetrapeptide murein units (uncrosslinked, middle of chain) -> D-Alanine + Two linked disacharide tetrapeptide and tripeptide murein units (uncrosslinked, middle of chain) | periplasm | 3.4.17.13 | - | -
Murein polymerizing transglycosylase 2 (three linked units) | Undecaprenyl-diphospho-N-acetylmuramoyl-(N-acetylglucosamine)-L-ala-D-glu-meso-2,6-diaminopimeloyl-D-ala-D-ala [cytosol] + Two linked disacharide pentapeptide murein units (uncrosslinked, middle of chain) [periplasm] -> H+ [cytosol] + Undecaprenyl diphosphate [cytosol] + Three linked disacharide pentapeptide murein units (uncrosslinked, middle of chain) [periplasm] | several | - | WP_066355933.1 or WP_082993599.1 or WP_082993722.1 or (WP_066352064.1 and WP_082993599.1) or (WP_066352064.1 and WP_082993722.1) | -
Murein crosslinking transpeptidase 1A:(A2pm->D-ala) (periplasm) | Three linked disacharide pentapeptide murein units (uncrosslinked, middle of chain) -> 2 D-Alanine + Three disacharide linked murein units (pentapeptide crosslinked tetrapeptide (A2pm->D-ala) tetrapeptide corsslinked tetrapeptide (A2pm->D-ala)) (middle of chain) | periplasm | - | WP_066354520.1 or WP_082988429.1 or WP_082993599.1 | -
Murein D,D-carboxypeptidase (murein5px4px4p) (periplasm) | H2O + Three disacharide linked murein units (pentapeptide crosslinked tetrapeptide (A2pm->D-ala) tetrapeptide corsslinked tetrapeptide (A2pm->D-ala)) (middle of chain) -> D-Alanine + Three disacharide linked murein units (tetrapeptide crosslinked tetrapeptide (A2pm->D-ala) & tetrapeptide corsslinked tetrapeptide (A2pm->D-ala)) (middle of chain) | periplasm | 3.4.16.4 | WP_066345014.1 or WP_082993852.1 or WP_082993897.1 | -

Genes: WP_066354520.1, WP_082988429.1, WP_082993599.1, WP_066345014.1, WP_082993852.1, WP_082993897.1, WP_066357270.1, WP_082993722.1, WP_066352064.1, WP_066355933.1